RNA processing > organelle machinery > pre-mRNA splicing > plastidial RNA splicing > splicing factor (CFM3)
Cucumis sativus L., MapMan bin assignment (PLAZA 5.0)

Identifier: 16.11.4.1.3
Parent bin: RNA processing > organelle machinery > pre-mRNA splicing > plastidial RNA splicing

Genes assigned to this bin (1):
- CsaV3_3G012610
